Lysine degradation - Serratia odorifera
KEGG pathway sof00310
Organism: Serratia odorifera (Prokaryotes > Bacteria > Enterobacteria > Serratia)
Derived from the reference map by orthology, which does not show that the pathway is active here.
Class: Metabolism > Amino acid metabolism

## Lysine degradation, bacteria, L-lysine => succinate (module M00956, partly present)
Step 1: L-Lysine => Cadaverine. L-Lysine <=> Cadaverine + CO2 (R00462, EC 4.1.1.18). Catalysed by lysine decarboxylase: ldcC_2 (NCTC11214_02873), cadA (NCTC11214_02880).
Step 2: Cadaverine => 5-Aminopentanal. Reaction R12214. No gene is listed for this step.
Step 3: 5-Aminopentanal => 5-Aminopentanoate. Reaction R12215. No gene is listed for this step.
Step 4: 5-Aminopentanoate <=> 5-Oxopentanoate. 5-Aminopentanoate + 2-Oxoglutarate <=> 5-Oxopentanoate + L-Glutamate (R02274, EC 2.6.1.48). Catalysed by 4-aminobutyrate aminotransferase / (S)-3-amino-2-methylpropionate transaminase / 5-aminovalerate transaminase: gabT (NCTC11214_04466).
Step 5: 5-Oxopentanoate <=> Glutarate. 5-Oxopentanoate + NAD+ + H2O <=> Glutarate + NADH + H+ (R02401, EC 1.2.1.20). Catalysed by succinate-semialdehyde dehydrogenase / glutarate-semialdehyde dehydrogenase: gabD_1 (NCTC11214_02280), gabD_2 (NCTC11214_02369), gabD_3 (NCTC11214_04374), gabD_4 (NCTC11214_04375), gabD_5 (NCTC11214_04453), sad (NCTC11214_05554).
Step 6: Glutarate + 2-Oxoglutarate => (S)-2-Hydroxyglutarate + Succinate. Reaction R12216. No gene is listed for this step.
Step 7: (S)-2-Hydroxyglutarate => 2-Oxoglutarate. (S)-2-Hydroxyglutarate + Quinone <=> 2-Oxoglutarate + Hydroquinone (R12217, EC 1.1.5.13). Catalysed by (S)-2-hydroxyglutarate dehydrogenase: lhgO_2 (NCTC11214_04023).

## Further reactions
- Crotonoyl-CoA => (S)-3-Hydroxybutanoyl-CoA. (S)-3-Hydroxybutanoyl-CoA <=> Crotonoyl-CoA + H2O (R03026, EC 4.2.1.17). Catalysed by enoyl-CoA hydratase: echA8 (NCTC11214_03719); 3-hydroxyacyl-CoA dehydrogenase / enoyl-CoA hydratase / 3-hydroxybutyryl-CoA epimerase: fadJ (NCTC11214_03297); 3-hydroxyacyl-CoA dehydrogenase / enoyl-CoA hydratase / 3-hydroxybutyryl-CoA epimerase / enoyl-CoA isomerase: fadB_2 (NCTC11214_02057).
- (S)-3-Hydroxybutanoyl-CoA <=> Acetoacetyl-CoA. (S)-3-Hydroxybutanoyl-CoA + NAD+ <=> Acetoacetyl-CoA + NADH + H+ (R01975, EC 1.1.1.35). Catalysed by 3-hydroxyacyl-CoA dehydrogenase / enoyl-CoA hydratase / 3-hydroxybutyryl-CoA epimerase: fadJ; 3-hydroxyacyl-CoA dehydrogenase / enoyl-CoA hydratase / 3-hydroxybutyryl-CoA epimerase / enoyl-CoA isomerase: fadB_2.
- L-Lysine <=> D-Lysine (R00460, EC 5.1.1.10). Catalysed by amino-acid racemase: ygeA (NCTC11214_03265).
- 2-Oxoadipate => (R)-2-Hydroxyglutarate. 2-Oxoadipate + Oxygen <=> (R)-2-Hydroxyglutarate + CO2 (R13011, EC 1.13.11.93). Catalysed by 2-oxoadipate dioxygenase/decarboxylase: NCTC11214_05111.
- [Dihydrolipoyllysine-residue succinyltransferase] S-glutaryldihydrolipoyllysine => Glutaryl-CoA. Glutaryl-CoA + Enzyme N6-(dihydrolipoyl)lysine <=> CoA + [Dihydrolipoyllysine-residue succinyltransferase] S-glutaryldihydrolipoyllysine (R02571, EC 2.3.1.61). Catalysed by 2-oxoglutarate dehydrogenase E2 component (dihydrolipoamide succinyltransferase): sucB (NCTC11214_05645).
- Enzyme N6-(dihydrolipoyl)lysine => Enzyme N6-(lipoyl)lysine. Enzyme N6-(dihydrolipoyl)lysine + NAD+ <=> Enzyme N6-(lipoyl)lysine + NADH + H+ (R07618, EC 1.8.1.4). Catalysed by dihydrolipoyl dehydrogenase: merA (NCTC11214_01510), lpdA (NCTC11214_02609).
- 4-Trimethylammoniobutanal => 4-Trimethylammoniobutanoate. 4-Trimethylammoniobutanal + NAD+ + H2O <=> 4-Trimethylammoniobutanoate + NADH + H+ (R03283, EC 1.2.1.3). Catalysed by aldehyde dehydrogenase (NAD+): feaB_2 (NCTC11214_00495), xylG_1 (NCTC11214_00930), astD_2 (NCTC11214_03936), puuC_2 (NCTC11214_04454).

## Compounds on the reference map, across all species
Acetyl-CoA; 2-Oxoglutarate; Glycine; Succinate; L-Lysine; Thiamin diphosphate; Butanoyl-CoA; Acetoacetate; 2-Oxoadipate; Acetoacetyl-CoA; L-Pipecolate; 5-Aminopentanoate; N6-(L-1,3-Dicarboxypropyl)-L-lysine; (S)-2,3,4,5-Tetrahydropyridine-2-carboxylate; Carnitine; Glutarate; Glutaryl-CoA; D-Lysine; Crotonoyl-CoA; L-2-Aminoadipate; 5-Aminopentanamide; (R)-2-Hydroxyglutarate; (3S)-3,6-Diaminohexanoate; (S)-3-Hydroxybutanoyl-CoA; 4-Trimethylammoniobutanal; 4-Trimethylammoniobutanoate; (3S,5S)-3,5-Diaminohexanoate; Procollagen 5-hydroxy-L-lysine; (3S)-3-Hydroxy-N6,N6,N6-trimethyl-L-lysine; Cadaverine; Protein lysine; N6-Acetyl-L-lysine; 5-Acetamidopentanoate; (S)-2-Hydroxyglutarate; 6-Amino-2-oxohexanoate; 5-Oxopentanoate; 5-Phosphooxy-L-lysine; (S)-5-Amino-3-oxohexanoic acid; N6,N6,N6-Trimethyl-L-lysine; D-Lysopine; L-2-Aminoadipate 6-semialdehyde; Delta1-Piperideine-2-carboxylate; 5-(D-Galactosyloxy)-L-lysine-procollagen; (2R,5S)-2,5-Diaminohexanoate; L-3-Aminobutyryl-CoA; Protein N6-methyl-L-lysine; Protein N6,N6-dimethyl-L-lysine; Protein N6,N6,N6-trimethyl-L-lysine; 6-Acetamido-2-oxohexanoate; 2-Amino-5-oxohexanoate; [Dihydrolipoyllysine-residue succinyltransferase] S-glutaryldihydrolipoyllysine; 5-Aminopentanal; Enzyme N6-(lipoyl)lysine; Enzyme N6-(dihydrolipoyl)lysine; L-Hydroxylysine; 4-Carboxy-1-hydroxybutyryl-ThPP

## Related pathways
- Citrate cycle (TCA cycle); Lysine biosynthesis; Biotin metabolism
